A KEGG organism pathway
Organism: Enterobacter roggenkampii DSM 16690 (Prokaryotes > Bacteria > Enterobacteria > Enterobacter)
The steps and any description are KEGG's general ones. This genome's genes are matched to them by orthology.

Interactions and regulation (reference wiring, genes placed by orthology):
Key: -> activation, -| inhibition, => induced expression, =| repressed expression, --- binding, -+- dissociation, ..> indirect effect, -/- lost interaction, ... state change.
Sulfate/Thiosulfate is linked to the complex of BFV67_15955 [cysA] + BFV67_15960 [cysW] + BFV67_15965 [cysU] + BFV67_15970 [cysP] (relation type not given)
Orthophosphate is linked to the complex of BFV67_22150 [pstB] + BFV67_22145 [pstA] + BFV67_22140 [pstC] + BFV67_22135 [pstS] (relation type not given)
Nitrate/Nitrite/Cyanate is linked to the complex of BFV67_12645 [nrtC] + BFV67_12650 [nrtB] + BFV67_12655 [nrtA] (relation type not given)
L-Lysine/L-Arginine/L-Ornithine is linked to the complex of BFV67_10400 [argT]/BFV67_15480 [argT] + BFV67_15470 [hisQ] + BFV67_15465 [hisM] + BFV67_15460 [hisP] (relation type not given)
L-Glutamine is linked to the complex of glnQ + BFV67_06475 [glnP] + BFV67_06480 [glnH] (relation type not given)
Orthophosphoric monoester is linked to the complex of BFV67_01780 [phnC] + BFV67_01770 [phnE] + BFV67_01775 [phnD] (relation type not given)
L-Histidine is linked to the complex of BFV67_15460 [hisP] + BFV67_15470 [hisQ] + BFV67_15465 [hisM] + BFV67_15475 [hisJ] (relation type not given)
Lipopolysaccharide is linked to the complex of BFV67_14140 [wzt] + BFV67_14145 [wzm] (relation type not given)
Taurine is linked to the complex of tauB + BFV67_04345 [tauC] + BFV67_04335 [tauA] (relation type not given)
Alkanesulfonate is linked to the complex of BFV67_07310 [ssuB] + ssuC + BFV67_07325 [ssuA] (relation type not given)
L-Arginine is linked to the complex of BFV67_06845 [artP] + BFV67_06835 [artQ] + artM + BFV67_06840 [artI] + BFV67_06825 [artJ] (relation type not given)
L-Glutamate/L-Aspartate is linked to the complex of artP + BFV67_05790 [gltJ] + BFV67_05785 [gltK] + BFV67_05795 [gltI] (relation type not given)
Spermidine/Putrescine is linked to the complex of BFV67_08290 [potA] + BFV67_08285 [potB] + BFV67_08280 [potC] + BFV67_08275 [potD] (relation type not given)
Thiamine is linked to the complex of thiQ + thiP + BFV67_03395 [thiB] (relation type not given)
Fe3+ is linked to the complex of BFV67_05175 [afuC]/BFV67_17930 [afuC] + BFV67_05170 [afuB]/BFV67_17925 [afuB] + BFV67_05165 [afuA]/BFV67_17920 [afuA] (relation type not given)
Molybdate is linked to the complex of BFV67_06205 [modF] + BFV67_06230 [modC] + modB + BFV67_06220 [modA]/BFV67_13895 [modA] (relation type not given)
L-Cystine is linked to the complex of BFV67_13650 [tcyC] + BFV67_13655 [tcyB] + BFV67_13665 [tcyA] (relation type not given)
L-Amino acid is linked to the complex of BFV67_19935 [aapP] + BFV67_19930 [aapM] + BFV67_19925 [aapQ] + BFV67_19920 [aapJ] (relation type not given)
Lipoprotein is linked to the complex of BFV67_08245 [lolD] + BFV67_08240 [lolC_E_F]/BFV67_08250 [lolC_E_F] (relation type not given)
Putrescine is linked to the complex of BFV67_06795 [potI] + potG + BFV67_06780 [potF] + BFV67_06790 [potH] (relation type not given)
Lipopolysaccharide is linked to the complex of BFV67_19565 [lptB] + BFV67_19610 [lptG] + BFV67_19615 [lptF] (relation type not given)
Maltose/Maltodextrin is linked to the complex of BFV67_01255 [malK]/BFV67_11695 [msmX]/BFV67_16270 [msmX] + malG + malF + BFV67_01250 [malE] (relation type not given)
Betaine/Choline/L-Proline is linked to the complex of BFV67_17100 [proV] + BFV67_17105 [proW] + BFV67_17110 [proX] (relation type not given)
Betaine/Choline/L-Proline is linked to the complex of BFV67_09555 [opuA]/BFV67_14500 [opuA] + BFV67_09560 [opuBD] group (BFV67_09560 [opuBD], BFV67_09570 [opuBD], BFV67_14495 [opuBD], BFV67_14505 [opuBD]) + BFV67_09565 [opuC]/BFV67_14510 [opuC] (relation type not given)
Galactose oligosaccharide/Cyclomaltodextrin/Maltodextrin is linked to BFV67_01255 [malK]/BFV67_11695 [msmX]/BFV67_16270 [msmX] (relation type not given)
L-Valine/L-Leucine/L-Isoleucine is linked to the complex of livF/BFV67_11255 [livF]/BFV67_13600 [livF] + BFV67_01370 [livG]/BFV67_11250 [livG]/BFV67_13595 [livG] + BFV67_01365 [livM]/BFV67_11245 [livM]/BFV67_13590 [livM] + BFV67_01360 [livH]/BFV67_11240 [livH]/BFV67_13585 [livH] + BFV67_01335 [livK] group (BFV67_01335 [livK], BFV67_01355 [livK], BFV67_11260 [livK], BFV67_13580 [livK]) (relation type not given)
Melibiose/Raffinose/Isomaltotriose is linked to BFV67_11695 [msmX]/BFV67_16270 [msmX] (relation type not given)
Mannitol/D-Sorbitol is linked to BFV67_01255 [malK]/BFV67_11695 [msmX]/BFV67_16270 [msmX] (relation type not given)
D-Methionine is linked to the complex of BFV67_04005 [metN]/BFV67_08925 [metN] + BFV67_04000 [metI]/BFV67_08930 [metI] + metQ/BFV67_00260 [metQ]/BFV67_08935 [metQ] (relation type not given)
Urea is linked to the complex of BFV67_06310 [urtE]/BFV67_10515 [urtE] + BFV67_10510 [urtD] + BFV67_10505 [urtC] + BFV67_10500 [urtB] + BFV67_10495 [urtA] (relation type not given)
Sucrose/Maltose/alpha,alpha-Trehalose is linked to BFV67_11695 [msmX]/BFV67_16270 [msmX] (relation type not given)
Aldotetraouronic acid is linked to the complex of BFV67_16255 [lplC] + BFV67_16250 [lplB] + BFV67_16260 [lplA] (relation type not given)
Oligopeptide is linked to the complex of BFV67_12500 [oppF] + BFV67_12505 [oppD] + BFV67_12510 [oppC] + oppB + BFV67_07515 [oppA]/BFV67_11645 [oppA]/BFV67_12520 [oppA] (relation type not given)
Dipeptide/Heme/5-Aminolevulinate is linked to the complex of BFV67_00940 [dppF] + BFV67_00935 [dppD] + BFV67_00930 [dppC] + BFV67_00925 [dppB] + BFV67_00920 [dppA]/BFV67_10435 [dppA]/BFV67_11470 [dppA] (relation type not given)
alpha,alpha-Trehalose/Maltose is linked to BFV67_01255 [malK] (relation type not given)
Glutathione is linked to the complex of BFV67_06625 [gsiA] + BFV67_06635 [gsiC] + BFV67_06630 [gsiB] (relation type not given)
Cellobiose is linked to BFV67_11695 [msmX]/BFV67_16270 [msmX] (relation type not given)
alpha-1,5-L-Arabinobiose/alpha-1,5-L-Arabinotriose/alpha-1,5-L-Arabinotetraose is linked to BFV67_11695 [msmX]/BFV67_16270 [msmX] (relation type not given)
Chitobiose is linked to BFV67_11695 [msmX]/BFV67_16270 [msmX] (relation type not given)
Phospholipid is linked to the complex of BFV67_19535 [mlaF] + BFV67_19530 [mlaE] + BFV67_19520 [mlaC] + BFV67_19525 [mlaD] + BFV67_19515 [mlaB] (relation type not given)
Vitamin B12 is linked to the complex of BFV67_08735 [btuD] + BFV67_08725 [btuC] + BFV67_03810 [btuF] (relation type not given)
Coelichelin/Fe-enterobactin is linked to the complex of BFV67_05495 [fepB] + BFV67_05485 [fepD] + BFV67_05475 [fepC] + BFV67_05480 [fepG] (relation type not given)
Fe(III)hydroxamate is linked to the complex of BFV67_03780 [fhuD] + BFV67_03785 [fhuB] + BFV67_03775 [fhuC] (relation type not given)
D-Glucose/D-Mannose is linked to BFV67_11695 [msmX]/BFV67_16270 [msmX] (relation type not given)
Zinc cation is linked to the complex of BFV67_13325 [znuC] + BFV67_13330 [znuB] + BFV67_13320 [znuA] (relation type not given)
L-Arabinose is linked to the complex of araG + BFV67_13525 [araH] + BFV67_13535 [araF] (relation type not given)
Methyl beta-D-galactoside is linked to the complex of BFV67_14620 [mglA] + BFV67_14615 [mglC] + BFV67_14625 [mglB] (relation type not given)
D-Xylose is linked to the complex of BFV67_00780 [xylG] + BFV67_00775 [xylH] + BFV67_00785 [xylF] (relation type not given)
AI-2/D-Ribose/D-Xylose is linked to the complex of BFV67_01695 [rbsA]/BFV67_22030 [rbsA] + BFV67_01690 [rbsC]/BFV67_22025 [rbsC] + BFV67_01685 [rbsB]/BFV67_22020 [rbsB] (relation type not given)
D-Galactofuranose is linked to the complex of BFV67_02290 [ytfQ] + BFV67_02295 [ytfR] + BFV67_02300 [ytfT]/BFV67_02305 [ytfT] (relation type not given)
AI-2 is linked to the complex of BFV67_19065 [lsrA] + BFV67_19055 [lsrD] + BFV67_19060 [lsrC] + BFV67_19050 [lsrB] (relation type not given)
sn-Glycerol 3-phosphate is linked to the complex of ugpC + BFV67_01390 [ugpE] + BFV67_01385 [ugpA] + BFV67_01380 [ugpB] (relation type not given)
myo-Inositol is linked to the complex of BFV67_16210 [iatA] + BFV67_16205 [iatP] + BFV67_16215 [ibpA] (relation type not given)

Genes:
BFV67_15970: thiosulfate transporter subunit [K02048]
BFV67_21705: sulfate transporter subunit [K23163]
BFV67_15965: sulfate ABC transporter permease subunit CysT [K02046]
BFV67_15960: sulfate ABC transporter permease subunit CysW [K02047]
BFV67_15955: sulfate/thiosulfate transporter subunit [K02045; EC 7.3.2.3]
BFV67_12655: nitrate/bicarbonate ABC transporter substrate-binding protein [K15576]
BFV67_12650: nitrate ABC transporter, permease protein [K15577]
BFV67_12645: nitrate ABC transporter ATP-binding protein [K15578; EC 7.3.2.4]
BFV67_04335: taurine ABC transporter substrate-binding protein [K15551]
BFV67_04345: taurine transporter subunit [K15552]
tauB (BFV67_04340): taurine transporter ATP-binding subunit [K10831; EC 7.6.2.7]
BFV67_07325: aliphatic sulfonate ABC transporter substrate-binding protein [K15553]
ssuC (BFV67_07315): alkanesulfonate transporter permease subunit [K15554]
BFV67_07310: aliphatic sulfonates ABC transporter ATP-binding protein [K15555; EC 7.6.2.14]
BFV67_06220: molybdate ABC transporter substrate-binding protein [K02020]
BFV67_13895: molybdenum ABC transporter substrate-binding protein [K02020]
modB (BFV67_06225): molybdate ABC transporter permease [K02018]
BFV67_06230: molybdenum ABC transporter ATP-binding protein [K02017; EC 7.3.2.5]
BFV67_06205: molybdate ABC transporter ATP-binding protein ModF [K05776]
BFV67_05165: iron ABC transporter substrate-binding protein [K02012]
BFV67_17920: iron ABC transporter substrate-binding protein [K02012]
BFV67_05170: iron ABC transporter permease [K02011]
BFV67_17925: spermidine/putrescine ABC transporter permease [K02011]
BFV67_05175: amino acid ABC transporter substrate-binding protein [K02010; EC 7.2.2.7]
BFV67_17930: lipase [K02010; EC 7.2.2.7]
BFV67_03395: thiamine ABC transporter substrate binding subunit [K02064]
thiP (BFV67_03390): thiamine/thiamine pyrophosphate ABC transporter permease ThiP [K02063]
thiQ (BFV67_03385): thiamine ABC transporter ATP-binding protein [K02062; EC 7.6.2.15]
BFV67_08275: spermidine/putrescine ABC transporter substrate-binding protein PotD [K11069]
BFV67_08280: spermidine/putrescine ABC transporter permease PotC [K11070]
BFV67_08285: spermidine/putrescine ABC transporter permease PotB [K11071]
BFV67_08290: putrescine/spermidine ABC transporter ATP-binding protein [K11072; EC 7.6.2.11]
BFV67_06780: spermidine/putrescine ABC transporter substrate-binding protein PotF [K11073]
BFV67_06795: putrescine ABC transporter permease PotI [K11074]
BFV67_06790: putrescine ABC transporter permease PotH [K11075]
potG (BFV67_06785): putrescine transporter ATP-binding subunit [K11076; EC 7.6.2.16]
BFV67_17110: glycine betaine ABC transporter substrate-binding protein [K02002]
BFV67_17105: proline/betaine ABC transporter permease ProW [K02001]
BFV67_17100: glycine betaine/L-proline ABC transporter ATP-binding protein [K02000; EC 7.6.2.9]
BFV67_09565: glycine/betaine ABC transporter substrate-binding protein [K05845]
BFV67_14510: osmoprotectant uptake system substrate-binding protein [K05845]
BFV67_09560: choline ABC transporter permease [K05846]
BFV67_09570: glycine/betaine ABC transporter permease [K05846]
BFV67_14495: osmoprotectant uptake system permease [K05846]
BFV67_14505: osmoprotectant uptake system permease [K05846]
BFV67_09555: glycine/betaine ABC transporter ATP-binding protein [K05847; EC 7.6.2.9]
BFV67_14500: ATP-binding protein [K05847; EC 7.6.2.9]
BFV67_01250: maltose ABC transporter substrate-binding protein MalE [K10108]
malF (BFV67_01245): maltose transporter [K10109]
malG (BFV67_01240): maltose transporter permease [K10110]
BFV67_01255: maltose/maltodextrin transporter ATP-binding protein [K10111; EC 7.5.2.-]
BFV67_11695: sugar ABC transporter ATP-binding protein [K10112; EC 7.5.2.-]
BFV67_16270: glycerol-3-phosphate ABC transporter ATP-binding protein [K10112; EC 7.5.2.-]
BFV67_16260: ABC transporter substrate-binding protein [K17318]
BFV67_16250: protein lplB [K17319]
BFV67_16255: ABC transporter permease [K17320]
BFV67_19520: phospholipid-binding protein MlaC [K07323]
BFV67_19525: outer membrane lipid asymmetry maintenance protein MlaD [K02067]
BFV67_19530: ABC transporter permease [K02066]
BFV67_19515: phospholipid ABC transporter substrate-binding protein [K07122]
BFV67_19535: ABC transporter ATP-binding protein [K02065]
BFV67_01685: transcriptional regulator [K10439]
BFV67_22020: D-ribose ABC transporter substrate-binding protein RbsB [K10439]
BFV67_01690: ribose ABC transporter permease [K10440]
BFV67_22025: ribose ABC transporter permease [K10440]
BFV67_01695: D-xylose ABC transporter ATP-binding protein [K10441; EC 7.5.2.7]
BFV67_22030: ribose ABC transporter ATP-binding protein RbsA [K10441; EC 7.5.2.7]
BFV67_22035: D-ribose pyranase [K06726; EC 5.4.99.62]
BFV67_13535: sugar ABC transporter substrate-binding protein [K10537]
BFV67_13525: L-arabinose ABC transporter permease AraH [K10538]
araG (BFV67_13530): L-arabinose ABC transporter ATP-binding protein AraG [K10539; EC 7.5.2.12]
BFV67_02290: sugar ABC transporter substrate-binding protein [K23508]
BFV67_02300: sugar ABC transporter permease [K23509]
BFV67_02305: sugar ABC transporter permease YjfF [K23509]
BFV67_02295: sugar ABC transporter ATP-binding protein [K10820; EC 7.5.2.9]
BFV67_14625: methyl-galactoside ABC transporter substrate-binding protein [K10540]
BFV67_14615: galactoside ABC transporter permease MglC [K10541]
BFV67_14620: galactose/methyl galactoside ABC transporter ATP-binding protein MglA [K10542; EC 7.5.2.11]
BFV67_00785: D-xylose ABC transporter substrate-binding protein [K10543]
BFV67_00775: sugar ABC transporter permease [K10544]
BFV67_00780: xylose ABC transporter ATP-binding protein [K10545; EC 7.5.2.10]
BFV67_16215: sugar ABC transporter substrate-binding protein [K17208]
BFV67_16205: sugar ABC transporter permease [K17209]
BFV67_16210: D-xylose ABC transporter ATP-binding protein [K17210]
BFV67_01380: sn-glycerol-3-phosphate ABC transporter substrate-binding protein [K05813]
BFV67_01385: glycerol-3-phosphate transporter permease [K05814]
BFV67_01390: glycerol-3-phosphate transporter [K05815]
ugpC (BFV67_01395): sn-glycerol-3-phosphate ABC transporter ATP-binding protein UgpC [K05816; EC 7.6.2.10]
BFV67_22135: phosphate ABC transporter substrate-binding protein PstS [K02040]
BFV67_22140: phosphate ABC transporter permease subunit PstC [K02037]
BFV67_22145: phosphate ABC transporter, permease protein PstA [K02038]
BFV67_22150: phosphate ABC transporter ATP-binding protein [K02036; EC 7.3.2.1]
BFV67_01775: phosphonate ABC transporter substrate-binding protein [K02044]
BFV67_01770: phosphonate ABC transporter, permease protein PhnE [K02042]
BFV67_01780: phosphonate ABC transporter ATP-binding protein [K02041; EC 7.3.2.2]
BFV67_10400: ABC transporter substrate-binding protein [K10013]
BFV67_15480: histidine ABC transporter substrate-binding protein HisJ [K10013]
BFV67_15465: amino acid ABC transporter permease [K10015]
BFV67_15470: amino acid ABC transporter permease [K10016]
BFV67_15460: histidine/lysine/arginine/ornithine ABC transporter ATP-binding protein [K10017; EC 7.4.2.1]
BFV67_15475: histidine ABC transporter substrate-binding protein HisJ [K10014]
BFV67_06480: glutamine ABC transporter substrate-binding protein GlnH [K10036]
BFV67_06475: glutamine ABC transporter permease GlnP [K10037]
glnQ (BFV67_06470): glutamine ABC transporter ATP-binding protein [K10038; EC 7.4.2.1]
BFV67_06825: arginine ABC transporter substrate-binding protein [K09996]
BFV67_06840: arginine ABC transporter substrate-binding protein [K09997]
artM (BFV67_06830): arginine transporter permease subunit ArtM [K09998]
BFV67_06835: arginine transporter permease subunit ArtQ [K09999]
BFV67_06845: arginine ABC transporter ATP-binding protein ArtP [K10000; EC 7.4.2.1]
BFV67_05795: glutamate/aspartate ABC transporter substrate-binding protein [K10001]
BFV67_05785: amino acid ABC transporter permease [K10002]
BFV67_05790: amino acid ABC transporter permease [K10003]
artP (BFV67_05780): arginine transporter ATP-binding subunit [K10004; EC 7.4.2.1]
BFV67_19920: amino acid ABC transporter substrate-binding protein [K09969]
BFV67_19925: amino acid ABC transporter permease [K09970]
BFV67_19930: amino acid ABC transporter permease [K09971]
BFV67_19935: ABC transporter ATP-binding protein [K09972; EC 7.4.2.1]
BFV67_13665: cystine transporter subunit [K02424]
BFV67_13655: amino acid ABC transporter permease [K10009]
BFV67_13650: L-cystine ABC transporter ATP-binding protein YecC [K10010; EC 7.4.2.1]
BFV67_01335: leucine ABC transporter subunit substrate-binding protein LivK [K01999]
BFV67_01355: leucine ABC transporter subunit substrate-binding protein LivK [K01999]
BFV67_11260: branched chain amino acid ABC transporter substrate-binding protein [K01999]
BFV67_13580: branched chain amino acid ABC transporter substrate-binding protein [K01999]
BFV67_01360: branched-chain amino acid ABC transporter permease LivH [K01997]
BFV67_11240: ABC transporter permease [K01997]
BFV67_13585: branched-chain amino acid ABC transporter permease LivH [K01997]
BFV67_01365: high-affinity branched-chain amino acid ABC transporter permease LivM [K01998]
BFV67_11245: ABC transporter ATP-binding protein [K01998]
BFV67_13590: branched-chain amino acid ABC transporter permease [K01998]
BFV67_01370: high-affinity branched-chain amino acid ABC transporter ATP-binding protein LivG [K01995]
BFV67_11250: ABC transporter ATP-binding protein [K01995]
BFV67_13595: ABC transporter ATP-binding protein [K01995]
livF (BFV67_01375): branched-chain amino acid ABC transporter ATP-binding protein [K01996]
BFV67_11255: ABC transporter ATP-binding protein [K01996]
BFV67_13600: ABC transporter ATP-binding protein [K01996]
BFV67_00260: lipoprotein NlpA [K02073]
metQ (BFV67_03995): DL-methionine transporter substrate-binding subunit [K02073]
BFV67_08935: methionine ABC transporter substrate-binding protein [K02073]
BFV67_04000: DL-methionine transporter permease subunit [K02072]
BFV67_08930: methionine import system permease MetP [K02072]
BFV67_04005: D-methionine ABC transporter, ATP-binding protein [K02071]
BFV67_08925: methionine ABC transporter ATP-binding protein [K02071]
BFV67_10495: urea ABC transporter substrate-binding protein [K11959]
BFV67_10500: urea ABC transporter permease subunit UrtB [K11960]
BFV67_10505: urea ABC transporter permease subunit UrtC [K11961]
BFV67_10510: urea ABC transporter ATP-binding protein UrtD [K11962]
BFV67_06310: ABC transporter ATP-binding protein [K11963]
BFV67_10515: urea ABC transporter ATP-binding subunit UrtE [K11963]
BFV67_07515: oligopeptide ABC transporter substrate-binding protein OppA [K15580]
BFV67_11645: oligopeptide ABC transporter substrate-binding protein OppA [K15580]
BFV67_12520: oligopeptide ABC transporter substrate-binding protein OppA [K15580]
oppB (BFV67_12515): oligopeptide transporter permease [K15581]
BFV67_12510: peptide ABC transporter permease [K15582]
BFV67_12505: oligopeptide ABC transporter ATP-binding protein OppD [K15583]
BFV67_12500: oligopeptide ABC transporter ATP-binding protein OppF [K10823]
BFV67_00920: peptide ABC transporter substrate-binding protein [K12368]
BFV67_10435: peptide ABC transporter substrate-binding protein [K12368]
BFV67_11470: peptide ABC transporter substrate-binding protein [K12368]
BFV67_00925: dipeptide ABC transporter permease DppB [K12369]
BFV67_00930: dipeptide ABC transporter permease DppC [K12370]
BFV67_00935: dipeptide ABC transporter ATP-binding protein [K12371]
BFV67_00940: dipeptide ABC transporter ATP-binding protein [K12372]
BFV67_11775: peptide ABC transporter substrate-binding protein SapA [K19226]
BFV67_11780: antimicrobial peptide ABC transporter permease SapB [K19227]
BFV67_11785: antimicrobial peptide ABC transporter permease SapC [K19228]
BFV67_11790: peptide ABC transporter ATP-binding protein [K19229]
BFV67_11795: peptide ABC transporter ATP-binding protein [K19230]
BFV67_06630: glutathione ABC transporter substrate-binding protein GsiB [K13889]
BFV67_06635: glutathione ABC transporter permease GsiC [K13890]
BFV67_06625: glutathione ABC transporter ATP-binding protein GsiA [K13892]
BFV67_14745: antibiotic ABC transporter substrate-binding protein [K13893]
BFV67_14750: microcin C ABC transporter permease YejB [K13894]
BFV67_14755: microcin ABC transporter permease [K13895]
BFV67_14760: microcin C ABC transporter ATP-binding protein YejF [K13896]
BFV67_05495: Fe2+-enterobactin ABC transporter substrate-binding protein [K23185]
BFV67_05485: iron-enterobactin transporter [K23186]
BFV67_05480: iron-enterobactin transporter permease [K23187]
BFV67_05475: iron-enterobactin transporter ATP-binding protein [K23188; EC 7.2.2.17, 7.2.2.-]
BFV67_03780: iron-hydroxamate transporter substrate-binding subunit [K23227]
BFV67_03785: Fe3+-hydroxamate ABC transporter permease FhuB [K23228]
BFV67_03775: iron-hydroxamate transporter ATP-binding subunit [K10829; EC 7.2.2.16]
BFV67_03810: vitamin B12 ABC transporter substrate-binding protein BtuF [K06858]
BFV67_08725: vitamin B12 ABC transporter permease BtuC [K06073]
BFV67_08735: vitamin B12 ABC transporter ATP-binding protein BtuD [K06074; EC 7.6.2.8]
BFV67_13320: zinc ABC transporter substrate-binding protein [K09815]
BFV67_13330: zinc ABC transporter permease [K09816]
BFV67_13325: zinc ABC transporter ATP-binding protein ZnuC [K09817; EC 7.2.2.20]
BFV67_19050: autoinducer 2-binding protein lsrB [K10555]
BFV67_19060: autoinducer 2 ABC transporter permease LsrC [K10556]
BFV67_19055: autoinducer 2 import system permease LsrD [K10557]
BFV67_19065: autoinducer 2 ABC transporter ATP-binding protein LsrA [K10558]
BFV67_14145: sugar ABC transporter permease [K09690]
BFV67_14140: sugar ABC transporter ATP-binding protein [K09691; EC 7.5.2.14]
BFV67_08240: outer membrane-specific lipoprotein transporter subunit LolC [K09808]
BFV67_08250: lipoprotein transporter subunit LolE [K09808]
BFV67_08245: lipoprotein releasing system, ATP-binding protein [K09810; EC 7.6.2.-]
BFV67_19615: lipopolysaccharide ABC transporter permease LptF [K07091]
BFV67_19610: lipopolysaccharide ABC transporter permease LptG [K11720]
BFV67_19565: LPS export ABC transporter ATP-binding protein [K06861; EC 7.5.2.5]
BFV67_01315: cell division protein FtsX [K09811]
BFV67_01310: cell division ATP-binding protein FtsE [K09812]
BFV67_07215: lipid ABC transporter permease/ATP-binding protein [K11085; EC 7.5.2.6]
BFV67_04760: multidrug ABC transporter permease/ATP-binding protein [K18889]
BFV67_04765: multidrug ABC transporter permease/ATP-binding protein [K18890]
BFV67_10225: ATP-binding protein [K12541]
BFV67_16970: ATP-binding protein [K12541]
BFV67_07095: cysteine/glutathione ABC transporter ATP-binding protein/permease CydC [K16012]
BFV67_07100: cysteine/glutathione ABC transporter permease/ATP-binding protein CydD [K16013]
BFV67_07015: macrolide ABC transporter permease/ATP-binding protein MacB [K05685; EC 7.6.2.-]
BFV67_15135: multidrug ABC transporter permease/ATP-binding protein [K06159]

Name of this pathway: ABC transporters - Enterobacter roggenkampii DSM 16690
KEGG pathway ern02010
Class: Environmental Information Processing > Membrane transport
